Primary root development

Organism: Cajanus cajan
Source: Plant Reactome R-CCA-9030654; GO: primary root development (GO:0080022)

Inferred computationally, by protein orthology, from the curated rice pathway; names of forms and residue numbers follow that pathway's proteins.

Part of: Root structure development

Steps (the source gives no order):

Step 1: Expression of CINV1
Outputs: C.cajan_07235
Location: cytosol

Step 2: Expression of DGL1
Outputs: C.cajan_11968
Location: nucleoplasm

Step 3: Expression of GATB
Outputs: C.cajan_15556
Location: mitochondrial matrix

Step 4: Expression of GNA1
Outputs: C.cajan_10084
Location: cytosol

Step 5: Expression of MOGS
Outputs: Homologues of MOGS
Location: endoplasmic reticulum membrane
Where:
  Homologues of MOGS = any of C.cajan_24295, C.cajan_24294

Step 6: Expression of SPR1
Outputs: Homologues of SPR1
Location: mitochondrion
Where:
  Homologues of SPR1 = any of C.cajan_30723, C.cajan_13442

Step 7: Expression of TOP1
Outputs: Homologues of TOP1
Location: nucleoplasm
Where:
  Homologues of TOP1 = any of C.cajan_36920, C.cajan_30335, C.cajan_21105

Step 8: Expression of ORC3
Outputs: C.cajan_21117
Location: nucleoplasm

Step 9: Proteosomal degradation of IAA13
Inputs: Homologues of OsIAA11
Location: nucleoplasm
Where:
  Homologues of OsIAA11 = any of C.cajan_00962, C.cajan_10758, C.cajan_07132

Step 10: Expression of LBD1-8
Outputs: Homologues of LBD1-8
Location: nucleoplasm
Where:
  Homologues of LBD1-8 = any of C.cajan_08411, C.cajan_05441

Members (17): C.cajan_00962, C.cajan_05441, C.cajan_07132, C.cajan_07235, C.cajan_08411, C.cajan_10084, C.cajan_10758, C.cajan_11968, C.cajan_13442, C.cajan_15556, C.cajan_21105, C.cajan_21117, C.cajan_24294, C.cajan_24295, C.cajan_30335, C.cajan_30723, C.cajan_36920